Cornified envelope formation - Owenweeksia hongkongensis
KEGG pathway oho04382
Organism: Owenweeksia hongkongensis (Prokaryotes > Bacteria > Bacteroidota > Owenweeksia)
Derived from the reference map by orthology, which does not show that the pathway is active here.
Class: Organismal Systems > Development and regeneration

## Genes
Oweho_0435: aminopeptidase C [K01372; EC 3.4.22.40]
Oweho_1142: aminopeptidase C [K01372; EC 3.4.22.40]
Oweho_0847: histidine ammonia-lyase [K01745; EC 4.3.1.3]
